Organism: Phyllostachys edulis
Source: MapMan bin assignment (PLAZA 5.0)

Component (1):
PH02Gene46160

Component MSH6 (2):
PH02Gene13809 PH02Gene26028

Component MSH7 (1):
PH02Gene29628

MapMan bin: DNA damage response > mismatch repair (MMR) > MSH2-x mismatch repair heterodimer components
Identifier: 14.7.1
Parent bin: DNA damage response > mismatch repair (MMR)
Child terms with annotated genes: DNA damage response > mismatch repair (MMR) > MSH2-x mismatch repair heterodimer components > component MSH2 (1); DNA damage response > mismatch repair (MMR) > MSH2-x mismatch repair heterodimer components > component MSH6 (2); DNA damage response > mismatch repair (MMR) > MSH2-x mismatch repair heterodimer components > component MSH7 (1)
